Glutamine, glutamate, aspartate, asparagine metabolism in Selaginella moellendorffii

Organism: Selaginella moellendorffii. PlantSEED functional roles with their genes and reactions; genes were assigned by protein similarity to curated Arabidopsis enzymes.

Pyruvate,phosphate dikinase (EC 2.7.9.1)
  genes: 230748
  ATP + Phosphate + Pyruvate <=> PPi + AMP + Phosphoenolpyruvate + H+
Phosphoenolpyruvate carboxylase (EC 4.1.1.31)
  genes: 148941, 115610, 447920, 111216
  Phosphoenolpyruvate + H2CO3 => Phosphate + Oxaloacetate
Citrate synthase (si) (EC 2.3.3.1)
  genes: 266549, 93920, 411022, 146083
  CoA + H+ + Citrate <=> H2O + Acetyl-CoA + Oxaloacetate
Aspartate aminotransferase (EC 2.6.1.1)
  genes: 184818, 403682, 173087, 143343
  2-Oxoglutarate + L-Tyrosine <=> L-Glutamate + p-hydroxyphenylpyruvate
  2-Oxoglutarate + L-Phenylalanine <=> L-Glutamate + Phenylpyruvate
  2-Oxoglutarate + L-Aspartate <=> L-Glutamate + Oxaloacetate
Glutamate synthase [NADH] (EC 1.4.1.14)
  genes: 125257, 158084, 446658, 439142
  NAD + 2 L-Glutamate <=> NADH + 2-Oxoglutarate + L-Glutamine + H+
Asparagine synthetase [glutamine-hydrolyzing] (EC 6.3.5.4)
  genes: 81509
  H2O + ATP + L-Aspartate + L-Glutamine <=> PPi + AMP + L-Glutamate + H+ + L-Asparagine
NADP-specific glutamate dehydrogenase (EC 1.4.1.4)
  genes: 151019, 267064, 90033
  H2O + NADP + L-Glutamate <=> NADPH + NH3 + 2-Oxoglutarate + H+
Ornithine aminotransferase (EC 2.6.1.13)
  genes: 169863
  2-Oxoglutarate + Ornithine <=> L-Glutamate + L-Glutamate5-semialdehyde
Glutamine synthetase type II, eukaryotic (EC 6.3.1.2)
  genes: 82032, 270944
  ATP + NH3 + L-Glutamate <=> ADP + Phosphate + L-Glutamine + H+
Arginase (EC 3.5.3.1)
  genes: 73545
  H2O + L-Arginine => Ornithine + Urea
Aconitate hydratase (EC 4.2.1.3)
  genes: 443331, 132907
  D-threo-Isocitric acid <=> H2O + cis-Aconitate
  Citrate <=> H2O + cis-Aconitate
Cyanoalanine nitrilase (EC 3.5.5.4)
  genes: 171766
  2 H2O + L-3-Cyanoalanine <=> NH3 + L-Aspartate
Isocitrate dehydrogenase [NADP] (EC 1.1.1.42)
  genes: 267315, 84397
  NADP + D-threo-Isocitric acid <=> NADPH + CO2 + 2-Oxoglutarate
Ferredoxin-dependent glutamate synthase (EC 1.4.7.1)
  genes: 155359
  2 L-Glutamate + 2 Oxidized-ferredoxins <=> 2-Oxoglutarate + L-Glutamine + 2 H+ + 2 Reduced-ferredoxins
3-cyanoalanine hydratase (4.2.1.65)
  genes: 171766
  L-Asparagine <=> H2O + L-3-Cyanoalanine

Class: Amino acids

MetaCyc pathways covered: L-arginine degradation I (arginase pathway); L-asparagine biosynthesis I; L-aspartate biosynthesis; cyanide detoxification I; L-glutamate biosynthesis IV; L-glutamate biosynthesis III; L-glutamate biosynthesis V; L-glutamine biosynthesis III